EMBL GEMs Salinisphaera hydrothermalis C41B8: Other Amino Acid Metabolism
Organism: Salinisphaera hydrothermalis C41B8
3 reactions and 6 genes.
The model file names no subsystems; reactions are grouped by the subsystem or pathway that their identifiers have in BiGG, VMH, KEGG or MetaCyc, so a group may be only a fragment of its pathway.

1. Amidase (AMID4), EC 3.5.1.4
   H2O + Acetamide => Acetate + Ammonium  (cytosol)
   Genes: WP_037336738.1 or WP_037336985.1

2. Choline dehydrogenase (CHOLD), EC 1.1.1.1
   Choline + Nicotinamide adenine dinucleotide => Betaine aldehyde + H+ + Nicotinamide adenine dinucleotide - reduced  (cytosol)
   Genes: WP_037332674.1 or WP_037333872.1 or WP_037338933.1

3. G glutamyltransferase (GTMLT), EC 2.3.2.2
   L-Alanine + Reduced glutathione => Cys-Gly + 5 L Glutamyl L alanine  (cytosol)
   Genes: WP_037335065.1

Genes: WP_037336738.1, WP_037336985.1, WP_037332674.1, WP_037333872.1, WP_037338933.1, WP_037335065.1